Predicted complex EIF4E-EIF4E1B-EIF4EBP1
Organism: Homo sapiens
Complex Portal accession: CPX-22764

Components:
EIF4E1B (Eukaryotic translation initiation factor 4E type 1B, UniProt A6NMX2)
EIF4E (Eukaryotic translation initiation factor 4E, UniProt P06730)
EIF4EBP1 (Eukaryotic translation initiation factor 4E-binding protein 1, UniProt Q13541)

hu.MAP: huMAP3_00082.1
Evidence: machine learning method evidence used in automatic assertion (ECO:0008004)